Pantothenate and CoA biosynthesis in Methanocaldococcus fervens AG86
Subsystem of KBase model GCF_000023985.1, a genome-scale metabolic model of Methanocaldococcus fervens AG86. It holds 11 reactions and 6 genes.
The model file names no subsystems; reactions are grouped by the subsystem or pathway that their identifiers have in BiGG, VMH, KEGG or MetaCyc, so a group may be only a fragment of its pathway.

- NADP + Pantoate <=> NADPH + H+ + 2-Dehydropantoate in the cytosol. (R)-Pantoate:NADP+ 2-oxidoreductase (EC 1.1.1.169), encoded by ilvC [MEFER_RS07485]. KEGG R02472.
- NADPH + H+ + ALCTT <=> NADP + 2,3-Dihydroxy-isovalerate in the cytosol. 2,3-Dihydroxy-3-methylbutanoate:NADP+ oxidoreductase (isomerizing) (EC 1.1.1.86), encoded by ilvC [MEFER_RS07485]. KEGG R03051.
- 2,3-Dihydroxy-isovalerate => H2O + 3-Methyl-2-oxobutanoate in the cytosol. 2,3-Dihydroxy-3-methylbutanoate hydro-lyase (EC 4.2.1.9), encoded by ilvD [MEFER_RS00205]. KEGG R01209.
- beta-Alanine + Pantoate => H2O + PAN in the cytosol. Pantothenate amidohydrolase (EC 3.5.1.22), no gene assigned. KEGG R02474.
- ATP + PAN <=> ADP + H+ + 4-phosphopantothenate in the cytosol. ATP:pantothenate 4'-phosphotransferase (EC 2.7.1.33), encoded by MEFER_RS04310. KEGG R03018.
- CTP + L-Cysteine + 4-phosphopantothenate => PPi + CMP + 2 H+ + (R)-4'-Phosphopantothenoyl-L-cysteine in the cytosol. (R)-4'-Phosphopantothenate:L-cysteine ligase (EC 6.3.2.5), encoded by coaBC [MEFER_RS00300]. KEGG R04231.
- H+ + (R)-4'-Phosphopantothenoyl-L-cysteine => CO2 + Phosphopantetheine in the cytosol. N-[(R)-4'-Phosphopantothenoyl]-L-cysteine carboxy-lyase (EC 4.1.1.36), encoded by coaBC [MEFER_RS00300]. KEGG R03269.
- ATP + Phosphopantetheine <=> PPi + Dephospho-CoA in the cytosol. ATP:pantetheine-4'-phosphate adenylyltransferase (EC 2.7.7.3), encoded by MEFER_RS00585. KEGG R03035.
- ATP + Dephospho-CoA => ADP + CoA + H+ in the cytosol. ATP:dephospho-CoA 3'-phosphotransferase (EC 2.7.1.24), encoded by MEFER_RS03010. KEGG R00130.
- 2 H+ + Phosphopantetheine + apo-ACP => H2O + ACP in the cytosol. [Acyl-carrier-protein] 4'-pantetheine-phosphohydrolase (EC 3.1.4.14), no gene assigned. KEGG R01623.
- ATP + L-Cysteine + 4-phosphopantothenate => PPi + AMP + 2 H+ + (R)-4'-Phosphopantothenoyl-L-cysteine in the cytosol. (R)-4'-Phosphopantothenate:L-cysteine ligase (EC 6.3.2.5, 6.3.2.51), encoded by coaBC [MEFER_RS00300]. KEGG R04230.

Genes: coaBC, ilvD, MEFER_RS03010, MEFER_RS00585, MEFER_RS04310, ilvC